5-phospho-alpha-D-ribose 1-diphosphate biosynthesis in Anabarilius grahami

Class: Metabolic intermediate biosynthesis. Proteins placed by automatic annotation (unreviewed entries).

Other members. Genes: DPX16_21333 (A0A3N0XEL3)
